Organism: Panicum hallii
Source: MapMan bin assignment (PLAZA 5.0)

Polypeptide (6):
Pahal.2G292500, Pahal.2G292600, Pahal.4G019200, Pahal.6G236500, Pahal.9G439900, Pahal.9G439950

CEP-receptor kinase (3):
Pahal.5G070400, Pahal.3G509200, Pahal.8G075900

MapMan bin: Nutrient uptake > nitrogen assimilation > systemic nitrogen signalling
Identifier: 25.1.1
Parent bin: Nutrient uptake > nitrogen assimilation
Child terms with annotated genes: Nutrient uptake > nitrogen assimilation > systemic nitrogen signalling > signalling polypeptide (CEP) (6); Nutrient uptake > nitrogen assimilation > systemic nitrogen signalling > CEP-receptor kinase (CEPR) (3)
